Beta-alanine metabolism in Neisseria bacilliformis ATCC BAA 1200
Subsystem of AGORA2 Neisseria bacilliformis ATCC BAA 1200, a genome-scale metabolic model of Neisseria bacilliformis ATCC BAA 1200, version 2.01. It holds 4 reactions and 2 genes.
Reactions are grouped by the subsystem they have in other AGORA2 strains.

1. Aminobutyraldehyde Dehydrogenase (ABUTD), EC 1.2.1.-, 1.2.1.19, 1.2.1.3
   4-Aminobutanal + Water + Nicotinamide adenine dinucleotide → 4-Aminobutanoate + 2 proton + Nicotinamide adenine dinucleotide - reduced  (cytoplasm)
   Genes: HMPREF9123_RS06135

2. 4-Aminobutyraldehyde:nad[c]+ oxidoreductase (ABUTR), EC 1.2.1.3
   4-Aminobutanal + Water + Nicotinamide adenine dinucleotide phosphate ⇌ 4-Aminobutanoate + 2 proton + Nicotinamide adenine dinucleotide phosphate - reduced  (cytoplasm)
   Genes: HMPREF9123_RS06135

3. Aspartate 1-Decarboxylase (ASP1DC), EC 4.1.1.11, 4.1.1.15
   L-aspartate + proton → beta-alanine + Carbon dioxide  (cytoplasm)
   Genes: HMPREF9123_RS05540

4. Beta-Aminopropion Aldehyde:NAD+ Oxidoreductase (BAMPPALDOX)
   beta-Aminopropion aldehyde + Water + Nicotinamide adenine dinucleotide → beta-alanine + 2 proton + Nicotinamide adenine dinucleotide - reduced  (cytoplasm)
   Genes: HMPREF9123_RS06135